Pathway: mTOR signaling pathway - Melitaea cinxia (Glanville fritillary)
KEGG pathway mcix04150
Organism: Melitaea cinxia (Glanville fritillary) (Eukaryotes > Animals > Insects > Lepidoptera)
Derived from the reference map by orthology, which does not show that the pathway is active here.
Class: Environmental Information Processing > Signal transduction

[Interactions and regulation (reference wiring, genes placed by orthology)]
- gb/mnd/JhI-21 binds CD98hc.

[Genes]
- gb (123668850): large neutral amino acids transporter small subunit 1 [K13780]
- mnd (123669189): large neutral amino acids transporter small subunit 1 [K13780]
- JhI-21 (123669528): large neutral amino acids transporter small subunit 2 [K13780]
- CD98hc (123662347): uncharacterized protein LOC123662347 [K06519]
- 123660595: sodium-coupled neutral amino acid transporter 9 homolog [K14995]
- 123661277: V-type proton ATPase catalytic subunit [K02145; EC 7.1.2.2]
- Vha55 (123665228): V-type proton ATPase subunit [K02147]
- Vha44 (123664495): V-type proton ATPase subunit [K02148]
